Coenzyme A biosynthesis in Ideonella dechloratans

Class: Cofactor biosynthesis. Proteins placed by automatic annotation (unreviewed entries).

Sub-pathway: CoA from (R)-pantothenate
Step 1 of 5: pantothenate kinase (EC 2.7.1.33). Genes: coaX (F7Q92_16210, A0A643F8G5)
  (R)-pantothenate + ATP = (R)-4'-phosphopantothenate + ADP + H(+) [RHEA:16373]
Step 3 of 5: phosphopantothenoylcysteine decarboxylase (EC 4.1.1.36); phosphopantothenate--cysteine ligase (CTP) (EC 6.3.2.5). Genes: coaBC (F7Q92_09540, A0A643FDS6)
  N-[(R)-4-phosphopantothenoyl]-L-cysteine + H(+) = (R)-4'-phosphopantetheine + CO2 [RHEA:16793]
  (R)-4'-phosphopantothenate + L-cysteine + CTP = N-[(R)-4-phosphopantothenoyl]-L-cysteine + CMP + diphosphate + H(+) [RHEA:19397]
Step 4 of 5: pantetheine-phosphate adenylyltransferase (EC 2.7.7.3). Genes: coaD (F7Q92_04285, A0A643FFJ7)
  (R)-4'-phosphopantetheine + ATP + H(+) = 3'-dephospho-CoA + diphosphate [RHEA:19801]
Step 5 of 5: dephospho-CoA kinase (EC 2.7.1.24). Genes: coaE (F7Q92_13610, A0A643FCR9)
  3'-dephospho-CoA + ATP = ADP + CoA + H(+) [RHEA:18245]
